Protein processing in endoplasmic reticulum - Brassica rapa (field mustard)
KEGG pathway brp04141
Organism: Brassica rapa (field mustard) (Eukaryotes > Plants > Eudicots > Mustard family)
Genes are placed on KEGG's reference pathway by orthology. The organism may not use every step.
Class: Genetic Information Processing > Folding, sorting and degradation

The endoplasmic reticulum (ER) is a subcellular organelle where proteins are folded with the help of lumenal chaperones. Newly synthesized peptides enter the ER via the sec61 pore and are glycosylated. Correctly folded proteins are packaged into transport vesicles that shuttle them to the Golgi complex. Misfolded proteins are retained within the ER lumen in complex with molecular chaperones. Proteins that are terminally misfolded bind to BiP and are directed toward degradation through the proteasome in a process called ER-associated degradation (ERAD). Accumulation of misfolded proteins in the ER causes ER stress and activates a signaling pathway called the unfolded protein response (UPR). In certain severe situations, however, the protective mechanisms activated by the UPR are not sufficient to restore normal ER function and cells die by apoptosis.

Interactions and regulation (reference wiring, genes placed by orthology)
  LOC103867988 group (LOC103867988, LOC103870972, LOC103857287, LOC103865005, LOC103835882, LOC103830389, LOC103842135) binds 103836527 [SEC23] group (103836527 [SEC23], 103842509 [SEC23], 103827962 [SEC23], 103863558 [SEC23], 103835190 [SEC23], LOC103870702, LOC103848077, LOC103849496, LOC103850674, LOC103859201) and 103847650 [SAR1] group (103847650 [SAR1], 103836350 [SAR1], 103838691 [SAR1], 103836780 [SAR1], 103871647 [SAR1], 103858778 [SAR1]).
  103841155 [PREB] group (103841155 [PREB], 103854073 [PREB], 103827587 [PREB], 103863479 [PREB]) activates 103847650 [SAR1] group.
  103831735 [ERO1L]/103867067 [ERO1L] activates LOC103845478 group (LOC103845478, LOC103853076, LOC103873019, LOC103832802, LOC103829367, LOC103841408, LOC103832197, LOC103835729, LOC103871222, LOC103851496, LOC103868815, 103867595 [PDIA6], 103866377 [PDIA6], 103844188 [PDIA6], 103858248 [PDIA6]).
  103874978 [BCAP31] group (103874978 [BCAP31], 103843216 [BCAP31], 103854553 [BCAP31], 103869321 [BCAP31]) binds the complex of 103846035 [SSR1] group (103846035 [SSR1], 103842553 [SSR1], 103864251 [SSR1], 103846518 [SSR2], 103850914 [SSR2], 103854291 [SSR2], 103856052 [SSR2]) + 103867471 [SEC61A] group (103867471 [SEC61A], 103828373 [SEC61A], 103840500 [SEC61A], 103830364 [SEC61A], 103857525 [SEC61A], 103865320 [SEC61A], LOC103845464, LOC103866860, LOC103858150, LOC103866191, LOC103856559, 103862711 [SEC61G], 103852189 [SEC61G], 103873129 [SEC61G], 103861513 [SEC61G], 103858453 [SEC61G]).
  103844206 [UBXN1_4] group (103844206 [UBXN1_4], 103866054 [UBXN1_4], 103836551 [UBXN1_4], 103827566 [UBXN6], 103859821 [NSFL1C], 103833508 [NSFL1C], 103839847 [NSFL1C], 103864368 [NSFL1C], 103858648 [NSFL1C], 103864367 [NSFL1C], 103864366 [NSFL1C], 103864301 [NSFL1C]) binds 103829916 [VCP] group (103829916 [VCP], 103855479 [VCP], 103847873 [VCP], 103859279 [VCP], 103870514 [VCP]).
  103862741 [NPLOC4] binds 103829916 [VCP] group and 103842542 [UFD1]/103864264 [UFD1]/103864938 [UFD1].

Genes
  103867471: protein transport protein Sec61 subunit alpha [K10956]
  103828373: preprotein translocase subunit SCY1, chloroplastic isoform X2 [K10956]
  103840500: protein transport protein Sec61 subunit alpha [K10956]
  103830364: protein transport protein Sec61 subunit alpha [K10956]
  103857525: protein transport protein Sec61 subunit alpha [K10956]
  103865320: protein transport protein Sec61 subunit alpha [K10956]
  LOC103845464 (103845464): protein transport protein Sec61 subunit beta [K09481]
  LOC103866860 (103866860): protein transport protein Sec61 subunit beta [K09481]
  LOC103858150 (103858150): protein transport protein Sec61 subunit beta [K09481]
  LOC103866191 (103866191): protein transport protein Sec61 subunit beta [K09481]
  LOC103856559 (103856559): protein transport protein Sec61 subunit beta [K09481]
  103862711: protein transport protein Sec61 subunit gamma-1 [K07342]
  103852189: protein transport protein Sec61 subunit gamma-1 [K07342]
  103873129: protein transport protein Sec61 subunit gamma-3 [K07342]
  103861513: protein transport protein Sec61 subunit gamma-1 [K07342]
  103858453: protein transport protein Sec61 subunit gamma-1 [K07342]
  103869217: uncharacterized protein LOC103869217 isoform X1 [K12275]
  103859879: uncharacterized protein LOC103859879 isoform X1 [K12275]
  103835563: uncharacterized protein LOC103835563 isoform X1 [K12275]
  LOC103858834 (103858834): dnaJ protein ERDJ2B [K09540]
  LOC103830407 (103830407): dnaJ protein ERDJ2A [K09540]
  103854046: dolichyl-diphosphooligosaccharide--protein glycosyltransferase subunit 1B [K12666]
  103832096: dolichyl-diphosphooligosaccharide--protein glycosyltransferase subunit 1A [K12666]
  103827559: dolichyl-diphosphooligosaccharide--protein glycosyltransferase subunit 1B [K12666]
  103858773: dolichyl-diphosphooligosaccharide--protein glycosyltransferase subunit 2 [K12667]
  103861216: dolichyl-diphosphooligosaccharide--protein glycosyltransferase subunit 2 [K12667]
  103840178: dolichyl-diphosphooligosaccharide--protein glycosyltransferase subunit DAD1 [K12668]
  103868894: dolichyl-diphosphooligosaccharide--protein glycosyltransferase subunit DAD1 [K12668]
  103837704: dolichyl-diphosphooligosaccharide--protein glycosyltransferase 48 kDa subunit [K12670]
  103829578: dolichyl-diphosphooligosaccharide--protein glycosyltransferase 48 kDa subunit [K12670]
  103840023: dolichyl-diphosphooligosaccharide--protein glycosyltransferase subunit STT3B isoform X2 [K07151; EC 2.4.99.18]
  103856390: dolichyl-diphosphooligosaccharide--protein glycosyltransferase subunit STT3A [K07151; EC 2.4.99.18]
  103845732: dolichyl-diphosphooligosaccharide--protein glycosyltransferase subunit STT3A [K07151; EC 2.4.99.18]
  103831105: probable dolichyl-diphosphooligosaccharide--protein glycosyltransferase subunit 3B [K19478]
  103831124: probable dolichyl-diphosphooligosaccharide--protein glycosyltransferase subunit 3B [K19478]
  103836227: probable dolichyl-diphosphooligosaccharide--protein glycosyltransferase subunit 3B [K19478]
  103861913: oligosaccharyltransferase complex subunit ostc-like [K26501]
  103853218: oligosaccharyltransferase complex subunit ostc [K26501]
  103861900: transmembrane protein 258 [K26502]
  103853335: transmembrane protein 258 [K26502]
  103831024: mannosyl-oligosaccharide glucosidase GCS1 [K01228; EC 3.2.1.106]
  103829083: alpha-glucosidase 2 isoform X3 [K01228; EC 3.2.1.106]
  103869325: LOW QUALITY PROTEIN: heat shock 70 kDa protein 17 [K09486]
  103860878: heat shock 70 kDa protein 17 [K09486]
  LOC103843363 (103843363): probable mediator of RNA polymerase II transcription subunit 37b isoform X2 [K09490; EC 5.6.1.10]
  LOC103857349 (103857349): mediator of RNA polymerase II transcription subunit 37f [K09490; EC 5.6.1.10]
  LOC103850248 (103850248): mediator of RNA polymerase II transcription subunit 37f [K09490; EC 5.6.1.10]
  LOC103828629 (103828629): mediator of RNA polymerase II transcription subunit 37f [K09490; EC 5.6.1.10]
  LOC103857669 (103857669): mediator of RNA polymerase II transcription subunit 37f-like [K09490; EC 5.6.1.10]
  103842067: dnaJ protein ERDJ3B [K09517]
  103862783: dnaJ protein ERDJ3B [K09517]
  103830360: dnaJ protein ERDJ3B-like [K09517]
  LOC103847406 (103847406): dnaJ protein P58IPK homolog [K09523]
  103849092: heat shock protein 90-6, mitochondrial isoform X1 [K09487]
  103861819: endoplasmin homolog [K09487]
  103870635: heat shock protein 90-6, mitochondrial [K09487]
  103875375: heat shock protein 90-5, chloroplastic [K09487]
  103839376: heat shock protein 90-5, chloroplastic isoform X1 [K09487]
  103834913: endoplasmin homolog [K09487]
  103837502: probable glucan 1,3-alpha-glucosidase [K05546; EC 3.2.1.207]
  103873801: probable glucan 1,3-alpha-glucosidase [K05546; EC 3.2.1.207]
  103856932: glucosidase 2 subunit beta isoform X1 [K08288]
  103845078: glucosidase 2 subunit beta isoform X1 [K08288]
  103854961: calnexin homolog 1 [K08054]
  103873468: calnexin homolog 1 [K08054]
  CAX1 (103837395): calnexin homolog 1 [K08054]
  103847648: calreticulin-1 [K08057]
  103832359: V-type proton ATPase catalytic subunit A isoform X1 [K08057]
  103836348: calreticulin-2 [K08057]
  103838690: calreticulin-1 [K08057]
  103836390: calreticulin-3 isoform X2 [K08057]
  103843398: calreticulin-3 [K08057]
  103871649: calreticulin-2 [K08057]
  103832838: mannosyl-oligosaccharide 1,2-alpha-mannosidase MNS1 [K01230; EC 3.2.1.113]
  103859891: mannosyl-oligosaccharide 1,2-alpha-mannosidase MNS2 [K01230; EC 3.2.1.113]
  103869203: mannosyl-oligosaccharide 1,2-alpha-mannosidase MNS2 [K01230; EC 3.2.1.113]
  103871276: mannosyl-oligosaccharide 1,2-alpha-mannosidase MNS1 [K01230; EC 3.2.1.113]
  103835247: mannosyl-oligosaccharide 1,2-alpha-mannosidase MNS3 [K23741; EC 3.2.1.209]
  103840441: mannosyl-oligosaccharide 1,2-alpha-mannosidase MNS3 [K23741; EC 3.2.1.209]
  103841155: SEC12-like protein 1 [K14003]
  103854073: SEC12-like protein 2 isoform X2 [K14003]
  103827587: SEC12-like protein 2 isoform X1 [K14003]
  103863479: SEC12-like protein 1 [K14003]
  103847650: GTP-binding protein SAR1B-like [K07953; EC 3.6.5.-]
  103836350: GTP-binding protein SAR1B [K07953; EC 3.6.5.-]
  103838691: GTP-binding protein SAR1B [K07953; EC 3.6.5.-]
  103836780: GTP-binding protein SAR1A [K07953; EC 3.6.5.-]
  103871647: GTP-binding protein SAR1B [K07953; EC 3.6.5.-]
  103858778: GTP-binding protein SAR1A [K07953; EC 3.6.5.-]
  LOC103867988 (103867988): protein transport protein SEC13 homolog B [K14004]
  LOC103870972 (103870972): protein transport protein SEC13 homolog A [K14004]
  LOC103857287 (103857287): protein transport protein SEC13 homolog B [K14004]
  LOC103865005 (103865005): protein transport protein SEC13 homolog B [K14004]
  LOC103835882 (103835882): LOW QUALITY PROTEIN: protein transport protein SEC31 homolog A [K14005]
  LOC103830389 (103830389): protein transport protein SEC31 homolog B [K14005]
  LOC103842135 (103842135): LOW QUALITY PROTEIN: protein transport protein SEC31 homolog B [K14005]
  103836527: protein transport protein SEC23 [K14006]
  103842509: protein transport protein SEC23 [K14006]
  103827962: protein transport protein SEC23 [K14006]
  103863558: protein transport protein SEC23 [K14006]
  103835190: protein transport protein SEC23-like [K14006]
  LOC103870702 (103870702): protein transport protein Sec24-like At3g07100 [K14007]
  LOC103848077 (103848077): protein transport protein Sec24-like CEF [K14007]
  LOC103849496 (103849496): protein transport protein Sec24-like At3g07100 [K14007]
  LOC103850674 (103850674): protein transport protein Sec24-like At4g32640 [K14007]
  LOC103859201 (103859201): protein transport protein Sec24-like At3g07100 [K14007]
  LOC103831647 (103831647): UDP-glucose:glycoprotein glucosyltransferase isoform X2 [K11718; EC 2.4.1.-]
  LOC103839033 (103839033): alpha-mannosidase I MNS5 [K10084]
  103848826: alpha-mannosidase I MNS4 [K10085]
  LOC103845478 (103845478): protein disulfide isomerase-like 1-4 [K09580; EC 5.3.4.1]
  LOC103853076 (103853076): protein disulfide isomerase-like 1-2 [K09580; EC 5.3.4.1]
  LOC103873019 (103873019): protein disulfide isomerase-like 1-1 [K09580; EC 5.3.4.1]
  LOC103832802 (103832802): protein disulfide isomerase-like 1-5 [K09580; EC 5.3.4.1]
  LOC103829367 (103829367): protein disulfide isomerase-like 1-1 [K09580; EC 5.3.4.1]
  LOC103841408 (103841408): protein disulfide isomerase-like 1-3 [K09580; EC 5.3.4.1]
  LOC103832197 (103832197): protein disulfide isomerase-like 1-2 [K09580; EC 5.3.4.1]
  LOC103835729 (103835729): protein disulfide isomerase-like 1-1 [K09580; EC 5.3.4.1]
  LOC103871222 (103871222): protein disulfide isomerase-like 1-5 [K09580; EC 5.3.4.1]
  LOC103851496 (103851496): protein disulfide isomerase-like 1-4 [K09580; EC 5.3.4.1]
  LOC103868815 (103868815): protein disulfide-isomerase 5-2 [K09580; EC 5.3.4.1]
  103867595: protein disulfide-isomerase 2-3 [K09584; EC 5.3.4.1]
  103866377: protein disulfide-isomerase like 2-1 [K09584; EC 5.3.4.1]
  103844188: protein disulfide-isomerase like 2-2 [K09584; EC 5.3.4.1]
  103858248: protein disulfide-isomerase like 2-1 isoform X2 [K09584; EC 5.3.4.1]
  103831735: endoplasmic reticulum oxidoreductin-1 [K10950; EC 1.8.4.-]
  103867067: endoplasmic reticulum oxidoreductin-2 [K10950; EC 1.8.4.-]
  103867521: protein OS-9 homolog [K10088]
  103846035: translocon-associated protein subunit alpha isoform X1 [K13249]
  103842553: translocon-associated protein subunit alpha [K13249]
  103864251: translocon-associated protein subunit alpha isoform X2 [K13249]
  103846518: translocon-associated protein subunit beta [K13250]
  103850914: translocon-associated protein subunit beta [K13250]
  103854291: uncharacterized protein LOC103854291 [K13250]
  103856052: translocon-associated protein subunit beta [K13250]
  103874978: uncharacterized protein LOC103874978 [K14009]
  103843216: uncharacterized protein LOC103843216 [K14009]
  103854553: uncharacterized protein LOC103854553 [K14009]
  103869321: uncharacterized protein LOC103869321 [K14009]
  103859481: derlin-2.1 [K13989]
  103853697: derlin-1 [K13989]
  103834220: derlin-2.1 [K13989]
  103839809: derlin-2.2 [K13989]
  103862147: derlin-1 [K13989]
  103844206: chromatin assembly factor 1 subunit A isoform X4 [K24348]
  103866054: plant UBX domain-containing protein 11 isoform X1 [K24348]
  103836551: translation initiation factor IF-2-like isoform X1 [K24348]
  103827566: plant UBX domain-containing protein 2 [K14011]
  103859821: plant UBX domain-containing protein 3 [K14012]
  103833508: plant UBX domain-containing protein 5 [K14012]
  103839847: plant UBX domain-containing protein 4 [K14012]
  103864368: plant UBX domain-containing protein 5-like [K14012]
  103858648: plant UBX domain-containing protein 4 [K14012]
  103864367: plant UBX domain-containing protein 5-like [K14012]
  103864366: plant UBX domain-containing protein 5-like [K14012]
  103864301: plant UBX domain-containing protein 5-like [K14012]
  103829916: cell division control protein 48 homolog D [K13525]
  103855479: cell division control protein 48 homolog E [K13525]
  103847873: cell division control protein 48 homolog A [K13525]
  103859279: cell division control protein 48 homolog A [K13525]
  103870514: cell division control protein 48 homolog A [K13525]
  103862741: NPL4-like protein 1 [K14015]
  103842542: ubiquitin recognition factor in ER-associated degradation protein 1 isoform X1 [K14016]
  103864264: ubiquitin recognition factor in ER-associated degradation protein 1 [K14016]
  103864938: ubiquitin fusion degradation protein 1 homolog [K14016]
  103834915: heat shock 70 kDa protein 6, chloroplastic-like [K03283]
  103861480: heat shock 70 kDa protein 6, chloroplastic [K03283]
  103828680: LOW QUALITY PROTEIN: probable mediator of RNA polymerase II transcription subunit 37e [K03283]
  103836006: heat shock 70 kDa protein 5 [K03283]
  103837399: probable mediator of RNA polymerase II transcription subunit 37e [K03283]
  103840633: probable mediator of RNA polymerase II transcription subunit 37e [K03283]
  103847444: probable mediator of RNA polymerase II transcription subunit 37e [K03283]
  103847447: probable mediator of RNA polymerase II transcription subunit 37e [K03283]
  103845440: probable mediator of RNA polymerase II transcription subunit 37c [K03283]
  103861962: heat shock 70 kDa protein 6, chloroplastic [K03283]
  103859451: probable mediator of RNA polymerase II transcription subunit 37c [K03283]
  103872405: heat shock 70 kDa protein 5 [K03283]
  103860487: probable mediator of RNA polymerase II transcription subunit 37e [K03283]
  LOC103845576 (103845576): chaperone protein dnaJ 3 [K09503]
  LOC103845575 (103845575): chaperone protein dnaJ 3 [K09503]
  LOC103856495 (103856495): chaperone protein dnaJ 3 [K09503]
  LOC103851419 (103851419): chaperone protein dnaJ 3 [K09503]
  103875016: chaperone protein dnaJ 49 [K09518]
  103841641: chaperone protein dnaJ 49 [K09518]
  103846916: chaperone protein dnaJ 49 [K09518]
  103844749: LOW QUALITY PROTEIN: heat shock protein 90-1 [K04079]
  103851857: heat shock protein 90-2 [K04079]
  103856958: heat shock protein 90-2 [K04079]
  103856953: heat shock protein 90-2 [K04079]
  103856924: heat shock protein 90-2 [K04079]
  103851851: heat shock protein 90-2-like [K04079]
  LOC103870549 (103870549): uncharacterized protein LOC103870549 [K09562]
  LOC103841303 (103841303): hsp70-binding protein 1 [K09562]
  LOC103859298 (103859298): hsp70 nucleotide exchange factor fes1 [K09562]
  LOC103841134 (103841134): nucleotide exchange factor SIL1 [K09562]
  103846672: 17.6 kDa class II heat shock protein [K13993]
  103868031: 17.6 kDa class I heat shock protein 2 [K13993]
  103249161: 17.6 kDa class II heat shock protein [K13993]
  103867529: heat shock protein 21, chloroplastic [K13993]
  103859533: 15.4 kDa class V heat shock protein [K13993]
  103862989: 23.6 kDa heat shock protein, mitochondrial [K13993]
  103833095: 23.5 kDa heat shock protein, mitochondrial-like [K13993]
  103851393: inactive protein RESTRICTED TEV MOVEMENT 2 [K13993]
  103845392: 18.1 kDa class I heat shock protein [K13993]
  103850811: 17.6 kDa class II heat shock protein [K13993]
  103840065: 22.0 kDa heat shock protein-like [K13993]
  103834227: 15.4 kDa class V heat shock protein [K13993]
  103843285: 17.6 kDa class I heat shock protein 2-like [K13993]
  103832638: 17.4 kDa class III heat shock protein-like [K13993]
  103871208: 26.5 kDa heat shock protein, mitochondrial [K13993]
  103873314: 17.4 kDa class I heat shock protein [K13993]
  103857187: 23.5 kDa heat shock protein, mitochondrial [K13993]
  103858554: 22.0 kDa heat shock protein [K13993]
  103856611: 18.1 kDa class I heat shock protein [K13993]
  103851557: 18.1 kDa class I heat shock protein [K13993]
  103856475: inactive protein RESTRICTED TEV MOVEMENT 2 [K13993]
  103863742: 15.7 kDa heat shock protein, peroxisomal [K13993]
  103860601: 17.4 kDa class III heat shock protein [K13993]
  103827635: 14.7 kDa heat shock protein [K13993]
  103871327: OVARIAN TUMOR DOMAIN-containing deubiquitinating enzyme 2 isoform X1 [K13719; EC 3.1.2.-]
  103869516: phospholipase A-2-activating protein [K14018]
  103859777: phospholipase A-2-activating protein [K14018]
  LOC103847526 (103847526): ubiquitin receptor RAD23d [K10839]
  LOC103846358 (103846358): ubiquitin receptor RAD23c-like [K10839]
  LOC108870184 (108870184): ubiquitin receptor RAD23c-like isoform X1 [K10839]
  LOC103846357 (103846357): ubiquitin receptor RAD23c [K10839]
  LOC103830472 (103830472): ubiquitin receptor RAD23b [K10839]
  LOC103842858 (103842858): probable ubiquitin receptor RAD23a [K10839]
  LOC103872412 (103872412): probable ubiquitin receptor RAD23a [K10839]
  LOC103858967 (103858967): ubiquitin receptor RAD23c [K10839]
  LOC103850114 (103850114): ubiquitin receptor RAD23d [K10839]
  LOC103863786 (103863786): ubiquitin receptor RAD23d [K10839]
  LOC103837794 (103837794): ubiquitin domain-containing protein DSK2b isoform X1 [K04523]
  LOC103874189 (103874189): ubiquitin domain-containing protein DSK2b [K04523]
  LOC103845986 (103845986): ubiquitin domain-containing protein DSK2b [K04523]
  103874613: peptide-N(4)-(N-acetyl-beta- glucosaminyl)asparagine amidase [K01456; EC 3.5.1.52]
  103841330: ataxin-3 homolog [K11863; EC 3.4.22.-]
  103863262: ataxin-3 homolog [K11863; EC 3.4.22.-]
  103846414: probable ubiquitin conjugation factor E4 [K10597; EC 2.3.2.27]
  103850982: probable ubiquitin conjugation factor E4 [K10597; EC 2.3.2.27]
  103866961: eukaryotic translation initiation factor 2 subunit alpha homolog [K03237]
  103857925: eukaryotic translation initiation factor 2 subunit alpha homolog [K03237]
  103865783: eukaryotic translation initiation factor 2 subunit alpha homolog [K03237]
  108870147: eukaryotic translation initiation factor 2 subunit alpha homolog [K03237]
  LOC103856389 (103856389): subtilisin-like protease SBT6.1 isoform X1 [K08653; EC 3.4.21.112]
  LOC103858089 (103858089): membrane-bound transcription factor site-2 protease homolog isoform X1 [K07765; EC 3.4.24.85]
  LOC103874122 (103874122): serine/threonine-protein kinase/endoribonuclease IRE1a [K08852; EC 2.7.11.1, 3.1.26.-]
  103842338: probable E3 ubiquitin ligase SUD1 isoform X1 [K10661; EC 2.3.2.27]
  103850604: probable E3 ubiquitin ligase SUD1 isoform X1 [K10661; EC 2.3.2.27]
  103850648: probable E3 ubiquitin ligase SUD1 [K10661; EC 2.3.2.27]
  103870726: probable E3 ubiquitin ligase SUD1 [K10661; EC 2.3.2.27]
  103859173: probable E3 ubiquitin ligase SUD1 [K10661; EC 2.3.2.27]
  103870349: probable E3 ubiquitin ligase SUD1 isoform X2 [K10661; EC 2.3.2.27]
  103834540: probable E3 ubiquitin ligase SUD1 [K10661; EC 2.3.2.27]
  103839514: ubiquitin-conjugating enzyme E2 32 [K10578; EC 2.3.2.23]
  103869994: ubiquitin-conjugating enzyme E2 32 [K10578; EC 2.3.2.23]
  103842801: ubiquitin-conjugating enzyme E2 34 isoform X1 [K04554; EC 2.3.2.23]
  103872515: ubiquitin-conjugating enzyme E2 34 [K04554; EC 2.3.2.23]
  103835962: ubiquitin-conjugating enzyme E2 34 [K04554; EC 2.3.2.23]
  103845355: ubiquitin-conjugating enzyme E2 7 [K10575; EC 2.3.2.23]
  103851586: ubiquitin-conjugating enzyme E2 7 [K10575; EC 2.3.2.23]
  103841444: ubiquitin-conjugating enzyme E2 14 [K10575; EC 2.3.2.23]
  103830011: ubiquitin-conjugating enzyme E2 14 [K10575; EC 2.3.2.23]
  103863169: ubiquitin-conjugating enzyme E2 14 [K10575; EC 2.3.2.23]
  103840247: ERAD-associated E3 ubiquitin-protein ligase HRD1A [K10601; EC 2.3.2.27]
  103852213: ERAD-associated E3 ubiquitin-protein ligase HRD1B isoform X1 [K10601; EC 2.3.2.27]
  103846598: E3 ubiquitin-protein ligase RMA1 [K10666; EC 2.3.2.27]
  103861695: E3 ubiquitin-protein ligase RMA3 [K10666; EC 2.3.2.27]
  103830134: uncharacterized protein LOC103830134 [K10666; EC 2.3.2.27]
  103861821: E3 ubiquitin-protein ligase RMA2 [K10666; EC 2.3.2.27]
  103867947: E3 ubiquitin-protein ligase RMA2 isoform X2 [K10666; EC 2.3.2.27]
  103841700: uncharacterized protein LOC103841700 [K10666; EC 2.3.2.27]
  103867189: E3 ubiquitin-protein ligase RMA3 isoform X1 [K10666; EC 2.3.2.27]
  103249148: E3 ubiquitin-protein ligase RNF185 [K10666; EC 2.3.2.27]
  103872727: E3 ubiquitin-protein ligase RNF185 [K10666; EC 2.3.2.27]
  LOC103853398 (103853398): ERAD-associated E3 ubiquitin-protein ligase component HRD3A [K14026]
  LOC103872588 (103872588): ERAD-associated E3 ubiquitin-protein ligase component HRD3A [K14026]
  LOC103863030 (103863030): E3 ubiquitin protein ligase RIN2 isoform X2 [K10636; EC 2.3.2.36]
  LOC103834881 (103834881): E3 ubiquitin protein ligase RIN2 isoform X1 [K10636; EC 2.3.2.36]
  LOC103861538 (103861538): E3 ubiquitin protein ligase RIN2 [K10636; EC 2.3.2.36]
  103870675: E3 ubiquitin-protein ligase CHIP [K09561; EC 2.3.2.27]
  103859333: ubiquitin-conjugating enzyme E2 11 [K06689; EC 2.3.2.23]
  103851847: ubiquitin-conjugating enzyme E2 30 isoform X1 [K06689; EC 2.3.2.23]
  103838220: ubiquitin-conjugating enzyme E2 28 [K06689; EC 2.3.2.23]
  103844808: ubiquitin-conjugating enzyme E2 10 [K06689; EC 2.3.2.23]
  103848719: ubiquitin-conjugating enzyme E2 11 [K06689; EC 2.3.2.23]
  103870601: ubiquitin-conjugating enzyme E2 11 [K06689; EC 2.3.2.23]
  103868687: probable ubiquitin-conjugating enzyme E2 31 isoform X1 [K06689; EC 2.3.2.23]
  103838144: ubiquitin-conjugating enzyme E2 28 isoform X1 [K06689; EC 2.3.2.23]
  103845050: ubiquitin-conjugating enzyme E2 30 isoform X2 [K06689; EC 2.3.2.23]
  103846025: ubiquitin-conjugating enzyme E2 29 [K06689; EC 2.3.2.23]
  103856951: ubiquitin-conjugating enzyme E2 30 [K06689; EC 2.3.2.23]
  103860482: ubiquitin-conjugating enzyme E2 29 [K06689; EC 2.3.2.23]
  103868813: probable ubiquitin-conjugating enzyme E2 31 [K06689; EC 2.3.2.23]
  103852040: ubiquitin-conjugating enzyme E2 10 [K06689; EC 2.3.2.23]
  103845664: RING-box protein 1a [K03868; EC 2.3.2.32]
  103851357: RING-box protein 1a [K03868; EC 2.3.2.32]
  103856451: RING-box protein 1a [K03868; EC 2.3.2.32]
  103836734: cullin-1 [K03347]
  103858756: cullin-1 [K03347]
  LOC103848439 (103848439): SKP1-like protein 14 [K03094]
  LOC103829444 (103829444): SKP1-like protein 3 isoform X3 [K03094]
  LOC103829446 (103829446): SKP1-like protein 4 [K03094]
  LOC103830630 (103830630): SKP1-like protein 1A [K03094]
  LOC103832976 (103832976): SKP1-like protein 13 [K03094]
  LOC103830241 (103830241): SKP1-like protein 1A [K03094]
  LOC103832041 (103832041): SKP1-like protein 1A isoform X1 [K03094]
  LOC103841836 (103841836): SKP1-like protein 13 [K03094]
  LOC103841855 (103841855): SKP1-like protein 1A [K03094]
  LOC103841856 (103841856): SKP1-like protein 13 [K03094]
  LOC103841857 (103841857): SKP1-like protein 13 [K03094]
  LOC103871441 (103871441): SKP1-like protein 13 [K03094]
  LOC103871442 (103871442): SKP1-like protein 1A [K03094]
  LOC103872814 (103872814): SKP1-like protein 4 [K03094]
  LOC103862920 (103862920): SKP1-like protein 1A [K03094]
  LOC103852996 (103852996): SKP1-like protein 1A [K03094]
  LOC117128334 (117128334): SKP1-like protein 18 [K03094]
  LOC117128573 (117128573): SKP1-like protein 5 [K03094]

Compounds on the reference map, across all species
Calcium cation; (Glc)3 (GlcNAc)2 (Man)9 (Asn)1; (Glc)1 (GlcNAc)2 (Man)9 (Asn)1; (GlcNAc)2 (Man)9 (Asn)1; (GlcNAc)2 (Man)5 (Asn)1; (GlcNAc)2 (Man)8 (Asn)1

Related pathways
  N-Glycan biosynthesis; Proteasome; Protein export
